Escherichia coli Nissle 1917: enzymatic reactions outside pathways, EC 3.4

Source: ECOL316435-WGSCyc

Reactions:
- a dipetide with an N-terminal L-aspartate + H2O <=> L-aspartate + a proteinogenic amino acid (EC 3.4.13.21; 3.4.13.21-RXN)
   enzyme: Alpha-aspartyl dipeptidase Peptidase E, encoded by GNBM-3848
- N-Acetyl-D-glucosaminyl-N-acetylmuramoyl-L-Ala-D-glutamyl-6-carboxy-L-lysyl-D-alanine + H2O <=> N-Acetyl-D-glucosaminyl-N-acetylmuramoyl-L-Ala-D-glutamyl-6-carboxy-L-lysine + D-alanine (EC 3.4.17.13; 3.4.17.13-RXN)
   enzyme: Muramoyltetrapeptide carboxypeptidase, encoded by GNBM-2457
- a tripeptide + H2O <=> a dipeptide + a proteinogenic amino acid (EC 3.4.11.4; 3.4.11.4-RXN)
   enzyme: Tripeptide aminopeptidase, encoded by GNBM-3871
- peptidoglycan D-alanyl-DAP crosslink + H2O <=> peptidoglycan tetrapeptide, glycan chain 2 + peptidoglycan tetrapeptide, glycan chain 1 (EC 3.4; RXN0-3461)
   enzyme: Murein-DD-endopeptidase, encoded by GNBM-105
- 2 peptidoglycan dimer (S. aureus) + 3 H2O <=> H+ + a peptidoglycan with D,D cross-link (S. aureus) + 4 D-alanine + di-trans,octa-cis-undecaprenyl diphosphate (EC 3.4.16.4; RXN-11065)
   enzyme: D-alanyl-D-alanine carboxypeptidase, encoded by GNBM-1388, GNBM-1, GNBM-1920, GNBM-1716
- a protein <=> a peptide + a peptide (EC 3.4.21.53; 3.4.21.53-RXN)
   enzyme: ATP-dependent protease La, encoded by GNBM-2028, GNBM-1559
- a prolipoprotein + H2O <=> a lipoprotein + a cleaved lipoprotein signal peptide (EC 3.4.23.36; 3.4.23.36-RXN)
   enzyme: Lipoprotein signal peptidase, encoded by GNBM-3128
- an oligopeptide + H2O <=> a peptide + a dipeptide (EC 3.4.15.5; 3.4.15.5-RXN)
   enzyme: Dipeptidyl carboxypeptidase Dcp, encoded by GNBM-603
- a protein <=> a peptide + a peptide (EC 3.4.21.102; 3.4.21.102-RXN)
   enzyme: Tail-specific protease precursor, encoded by GNBM-867
- an oligopeptide + H2O <=> a peptide + a peptide (EC 3.4.21.83; 3.4.21.83-RXN)
   enzyme: Putative protease, encoded by GNBM-56
   enzyme: Protease II, encoded by GNBM-884, GNBM-883
   enzyme: Protease IV, encoded by GNBM-802
   enzyme: Putative protease ydgD, encoded by GNBM-628
   enzyme: Possible protease sohB, encoded by GNBM-2551
   enzyme: Probable protease HtpX, encoded by GNBM-866
- an oligopeptide <=> a peptide + a peptide (EC 3.4.24.70; 3.4.24.70-RXN)
   enzyme: Oligopeptidase A, encoded by GNBM-3419
- a protein + H2O <=> a protein + β-aspartate (EC 3.4.19.5; 3.4.19.5-RXN)
   enzyme: Isoaspartyl dipeptidase, encoded by GNBM-3228
   enzyme: Isoaspartyl aminopeptidase, encoded by GNBM-1909
- a [Cys-Gly]-S-conjugate + H2O <=> an L-cysteine-S-conjugate + glycine (EC 3.4.11.2; RXN-6642)
   enzyme: Membrane alanine aminopeptidase N, encoded by GNBM-2013
- a dipeptide with proline at the C-terminal + H2O <=> L-proline + a proteinogenic amino acid (EC 3.4.13.9; 3.4.13.9-RXN)
   enzyme: Xaa-Pro dipeptidase PepQ, encoded by GNBM-3656
- a collagen <=> n peptide (EC 3.4.24.3; 3.4.24.3-RXN)
   enzyme: putative collagenase, encoded by GNBM-4265
- a lipid II + H2O <=> a N-acetylglucosamine--N-acetylmuramyl-(tetrapeptide) pyrophosphoryl-undecaprenol + D-alanine (EC 3.4.16.4; 3.4.16.4-RXN)
   enzyme: D-alanyl-D-alanine carboxypeptidase, encoded by GNBM-1920, GNBM-1388, GNBM-1716, GNBM-1
- a protein <=> a peptide + a peptide (EC 3.4.21.92; 3.4.21.92-RXN)
   enzyme: Probable protease HtpX, encoded by GNBM-866
   enzyme: Possible protease sohB, encoded by GNBM-2551
   enzyme: ATP-dependent Clp protease proteolytic subunit, encoded by GNBM-1557
   enzyme: Putative protease ydgD, encoded by GNBM-628
   enzyme: Putative protease, encoded by GNBM-56
   enzyme: Protease IV, encoded by GNBM-802
- 4-hydroxy-2-nonenal-[Cys-Gly] conjugate + H2O <=> 4-hydroxy-2-nonenal-[L-Cys] conjugate + glycine (EC 3.4.11.2; RXN-13677)
   enzyme: Membrane alanine aminopeptidase N, encoded by GNBM-2013
- a polypeptide <=> 2 polypeptide (EC 3.4.11.2; 3.4.11.2-RXN)
   enzyme: Membrane alanine aminopeptidase N, encoded by GNBM-2013
- a peptide with an N-terminal L-methionine + H2O <=> L-methionine + a peptide (EC 3.4.11.18; 3.4.11.18-RXN)
   enzyme: Methionine aminopeptidase, encoded by GNBM-3688
- a peptide + H2O <=> a proteinogenic amino acid + a peptide (EC 3.4.11.9; 3.4.11.9-RXN)
   enzyme: Xaa-Pro aminopeptidase, encoded by GNBM-2982
- repressor LexA <=> cleaved repressor LexA (EC 3.4.21.88; 3.4.21.88-RXN)
   enzyme: SOS-response repressor and protease LexA, encoded by GNBM-3818
- pro-interleukin-1β + H2O <=> mature pro-interleukin-1β (EC 3.4.22.36; 3.4.22.36-RXN)
   enzyme: Protease IV, encoded by GNBM-802
   enzyme: Possible protease sohB, encoded by GNBM-2551
   enzyme: Putative protease ydgD, encoded by GNBM-628
   enzyme: Probable protease HtpX, encoded by GNBM-866
   enzyme: Putative protease, encoded by GNBM-56
- a protein + H2O <=> n peptide (EC 3.4.24.55; 3.4.24.55-RXN)
   enzyme: Protease III precursor, encoded by GNBM-2911
   enzyme: Putative protease, encoded by GNBM-56
   enzyme: Putative protease ydgD, encoded by GNBM-628
   enzyme: Possible protease sohB, encoded by GNBM-2551
   enzyme: Protease IV, encoded by GNBM-802
   enzyme: Probable protease HtpX, encoded by GNBM-866
- a protein <=> a peptide + L-arginine (EC 3.4.11; RXN0-3261)
   enzyme: Alkaline phosphatase isozyme conversion protein precursor, encoded by GNBM-4043
- a protein <=> a peptide + a peptide (EC 3.4.23.49; 3.4.21.87-RXN)
   enzyme: Putative protease ydgD, encoded by GNBM-628
   enzyme: Probable protease HtpX, encoded by GNBM-866
   enzyme: Outer membrane protein A precursor, encoded by GNBM-2030, GNBM-2146
   enzyme: Protease IV, encoded by GNBM-802
   enzyme: Protease VII (Omptin) precursor, encoded by GNBM-1651
   enzyme: Possible protease sohB, encoded by GNBM-2551
   enzyme: Putative protease, encoded by GNBM-56
- a type IV prepilin <=> a cleaved type IV prepilin + a peptide (EC 3.4.23.43; 3.4.23.43-RXN)
   enzyme: Prepilin peptidase dependent protein A precursor, encoded by GNBM-2916
   enzyme: type 4 prepilin-like proteins leader peptide processing enzyme, encoded by GNBM-4314
   enzyme: Leader peptidase (Prepilin peptidase), encoded by GNBM-1158
- 2 peptidoglycan dimer (E. faeciums) + 3 H2O <=> H+ + a peptidoglycan with D,D cross-link (E. faecium) + 4 D-alanine + di-trans,octa-cis-undecaprenyl diphosphate (EC 3.4.16.4; RXN-11351)
   enzyme: D-alanyl-D-alanine carboxypeptidase, encoded by GNBM-1920, GNBM-1, GNBM-1388, GNBM-1716
- a protein + H2O <=> a proteinogenic amino acid + a peptide (EC 3.4.11.23; RXN0-5204)
   enzyme: Peptidase B, encoded by GNBM-498
- a peptide with a leader sequence + H2O <=> a peptide + a leader sequence (EC 3.4.21.89; 3.4.21.89-RXN)
   enzyme: Signal peptidase I, encoded by GNBM-540
